A KEGG organism pathway
Organism: Microbacterium oxydans (Prokaryotes > Bacteria > Actinomycetota > Microbacterium)
Projected from a reference pathway through KEGG orthologs, so not all of it need apply to this organism.

## Genes
  uvrD1 (CVS54_01058): ATP-dependent DNA helicase UvrD1 [K03657; EC 5.6.2.4]
  uvrD2 (CVS54_02432): ATP-dependent DNA helicase UvrD2 [K03657; EC 5.6.2.4]
  uvrD_1 (CVS54_02435): DNA helicase II [K03657; EC 5.6.2.4]
  xseA (CVS54_02520): Exodeoxyribonuclease 7 large subunit [K03601; EC 3.1.11.6]
  xseB (CVS54_02521): Exodeoxyribonuclease 7 small subunit [K03602; EC 3.1.11.6]
  ssb1 (CVS54_01966): Single-stranded DNA-binding protein 1 [K03111]
  ssb (CVS54_03770): Single-stranded DNA-binding protein [K03111]
  dnaE1 (CVS54_01503): DNA polymerase III subunit alpha [K02337; EC 2.7.7.7]
  dnaN (CVS54_00003): DNA polymerase III subunit beta [K02338; EC 2.7.7.7]
  dnaX_2 (CVS54_02881): DNA polymerase III subunit gamma/tau [K02343; EC 2.7.7.7]
  CVS54_01632: hypothetical protein [K02340; EC 2.7.7.7]
  dnaX_1 (CVS54_02839): DNA polymerase III subunit gamma/tau [K02341; EC 2.7.7.7]
  polC (CVS54_02512): DNA polymerase III PolC-type [K02342; EC 2.7.7.7]
  ligA (CVS54_01984): DNA ligase [K01972; EC 6.5.1.2]

This pathway is Mismatch repair - Microbacterium oxydans.
KEGG pathway moy03430
Class: Genetic Information Processing > Replication and repair

DNA mismatch repair (MMR) is a highly conserved biological pathway that plays a key role in maintaining genomic stability. MMR corrects DNA mismatches generated during DNA replication, thereby preventing mutations from becoming permanent in dividing cells. MMR also suppresses homologous recombination and was recently shown to play a role in DNA damage signaling. Defects in MMR are associated with genome-wide instability, predisposition to certain types of cancer including HNPCC, resistance to certain chemotherapeutic agents, and abnormalities in meiosis and sterility in mammalian systems. The Escherichia coli MMR pathway has been extensively studied and is well characterized. In E. coli, the mismatch-activated MutS-MutL-ATP complex licenses MutH to incise the nearest unmethylated GATC sequence. UvrD and an exonuclease generate a gap. This gap is filled by pol III and DNA ligase. The GATC sites are then methylated by Dam. Several human MMR proteins have been identified based on their homology to E. coli MMR proteins. These include human homologs of MutS and MutL. Although E. coli MutS and MutL proteins are homodimers, human MutS and MutL homologs are heterodimers. The role of hemimethylated dGATC sites as a signal for strand discrimination is not conserved from E. coli to human. Human MMR is presumed to be nick-directed in vivo, and is thought to discriminate daughter and template strands using a strand-specific nick.
